Novobiocin biosynthesis - Actinomarinicola tropica
KEGG pathway atq00401
Organism: Actinomarinicola tropica (Prokaryotes > Bacteria > Actinomycetota > Actinomarinicola)
Genes are placed on KEGG's reference pathway by orthology. The organism may not use every step.
Class: Metabolism > Biosynthesis of other secondary metabolites

## Reactions
- L-Tyrosine <=> 3-(4-Hydroxyphenyl)pyruvate. L-Tyrosine + 2-Oxoglutarate <=> 3-(4-Hydroxyphenyl)pyruvate + L-Glutamate (R00734, EC 2.6.1.1, 2.6.1.9). Catalysed by aspartate aminotransferase: GH723_05930; histidinol-phosphate aminotransferase: hisC (GH723_10610).
- Prephenate => 3-(4-Hydroxyphenyl)pyruvate. Prephenate + NAD+ <=> 3-(4-Hydroxyphenyl)pyruvate + CO2 + NADH + H+ (R01728, EC 1.3.1.12). Catalysed by prephenate dehydrogenase: GH723_09110.
